A KEGG organism pathway
Organism: Frateuria edaphi (Prokaryotes > Bacteria > other Gammaproteobacteria > Frateuria)
Genes are placed on KEGG's reference pathway by orthology. The organism may not use every step.

Reaction sequence 1 (genes listed for only part of it):
1) L-Tryptophan => L-Formylkynurenine. L-Tryptophan + Oxygen <=> L-Formylkynurenine (R00678, EC 1.13.11.11). Catalysed by tryptophan 2,3-dioxygenase: LQ772_13870.
2) L-Formylkynurenine => L-Kynurenine. Reaction R01959. No gene is listed for this step.
3) L-Kynurenine => 3-Hydroxy-L-kynurenine. L-Kynurenine + Oxygen + NADPH + H+ <=> 3-Hydroxy-L-kynurenine + NADP+ + H2O (R01960, EC 1.14.13.9). Catalysed by kynurenine 3-monooxygenase: LQ772_07825.
4) 3-Hydroxy-L-kynurenine => 3-Hydroxyanthranilate. 3-Hydroxy-L-kynurenine + H2O <=> 3-Hydroxyanthranilate + L-Alanine (R02668, EC 3.7.1.3). Catalysed by kynureninase: kynU (LQ772_05375).
5) 3-Hydroxyanthranilate => 2-Amino-3-carboxymuconate semialdehyde. 3-Hydroxyanthranilate + Oxygen <=> 2-Amino-3-carboxymuconate semialdehyde (R02665, EC 1.13.11.6). Catalysed by 3-hydroxyanthranilate 3,4-dioxygenase: LQ772_07330.
6) 2-Amino-3-carboxymuconate semialdehyde => 2-Aminomuconate semialdehyde. 2-Amino-3-carboxymuconate semialdehyde <=> 2-Aminomuconate semialdehyde + CO2 (R04323, EC 4.1.1.45). Catalysed by aminocarboxymuconate-semialdehyde decarboxylase: LQ772_05385.
7) 2-Aminomuconate semialdehyde => 2-Aminomuconate. 2-Aminomuconate semialdehyde + NAD+ + H2O <=> 2-Aminomuconate + H+ + NADH (R03889, EC 1.2.1.32). Catalysed by aminomuconate-semialdehyde/2-hydroxymuconate-6-semialdehyde dehydrogenase: LQ772_10970.

Further reactions:
3-Hydroxyanthranilate => Cinnavalininate. 2 3-Hydroxyanthranilate + 4 Oxygen <=> Cinnavalininate + 2 Superoxide + 2 Hydrogen peroxide + 2 H+ (R02670, EC 1.11.1.6). Catalysed by catalase: LQ772_17325.
Indole-3-acetaldehyde => Indole-3-acetate. Indole-3-acetaldehyde + NAD+ + H2O <=> Indole-3-acetate + NADH + H+ (R02678, EC 1.2.1.3). Catalysed by aldehyde dehydrogenase (NAD+): LQ772_09610.
(Indol-3-yl)acetamide => Indole-3-acetate. (Indol-3-yl)acetamide + H2O <=> Indole-3-acetate + Ammonia (R03096, EC 3.5.1.4). Catalysed by amidase: LQ772_04065.
L-Formylkynurenine => Formylanthranilate. L-Formylkynurenine + H2O <=> Formylanthranilate + L-Alanine (R03936, EC 3.7.1.3). Catalysed by kynureninase: kynU.
L-Kynurenine => Anthranilate. L-Kynurenine + H2O <=> Anthranilate + L-Alanine (R00987, EC 3.7.1.3). Catalysed by kynureninase: kynU.
2-Oxoadipate => Glutaryl-CoA. 2-Oxoadipate + CoA + NAD+ <=> Glutaryl-CoA + CO2 + NADH + H+ (R01933, EC 1.2.1.-). Catalysed by dihydrolipoyl dehydrogenase: lpdA (LQ772_01010), lpdA (LQ772_09800); 2-oxoglutarate dehydrogenase E2 component (dihydrolipoamide succinyltransferase): odhB (LQ772_09795).
Glutaryl-CoA => Crotonoyl-CoA. Glutaryl-CoA + Electron-transferring flavoprotein <=> Crotonoyl-CoA + Reduced electron-transferring flavoprotein + CO2 (R02488, EC 1.3.8.6). Catalysed by glutaryl-CoA dehydrogenase: LQ772_10210.
Crotonoyl-CoA => (S)-3-Hydroxybutanoyl-CoA. (S)-3-Hydroxybutanoyl-CoA <=> Crotonoyl-CoA + H2O (R03026, EC 4.2.1.17). Catalysed by 3-hydroxyacyl-CoA dehydrogenase / enoyl-CoA hydratase / 3-hydroxybutyryl-CoA epimerase: LQ772_09140.
(S)-3-Hydroxybutanoyl-CoA => Acetoacetyl-CoA. (S)-3-Hydroxybutanoyl-CoA + NAD+ <=> Acetoacetyl-CoA + NADH + H+ (R01975, EC 1.1.1.35). Catalysed by 3-hydroxyacyl-CoA dehydrogenase / enoyl-CoA hydratase / 3-hydroxybutyryl-CoA epimerase: LQ772_09140.
Acetoacetyl-CoA => Acetyl-CoA. 2 Acetyl-CoA <=> CoA + Acetoacetyl-CoA (R00238, EC 2.3.1.9). Catalysed by acetyl-CoA C-acetyltransferase: LQ772_08175, LQ772_11755, LQ772_16505.
2-Aminomuconate => gamma-Oxalocrotonate. 2-Aminomuconate + H2O <=> gamma-Oxalocrotonate + Ammonia (R03887, EC 3.5.99.5). Catalysed by 2-aminomuconate deaminase: LQ772_10980.
5-Hydroxyindoleacetaldehyde => 5-Hydroxyindoleacetate. 5-Hydroxyindoleacetaldehyde + NAD+ + H2O <=> 5-Hydroxyindoleacetate + H+ + NADH (R04903, EC 1.2.1.3). Catalysed by aldehyde dehydrogenase (NAD+): LQ772_09610.

The pathway described above: Tryptophan metabolism - Frateuria edaphi
KEGG pathway fed00380
Class: Metabolism > Amino acid metabolism
